Fatty acid beta-oxidation in Neolamprologus brichardi

Class: Lipid metabolism. Proteins placed by automatic annotation (unreviewed entries).

Member: carnitine O-palmitoyltransferase (EC 2.3.1.21). Genes: ENSNBRG00000001662.1 (A0A3Q4G1M5), ENSNBRG00000007101.1 (A0A3Q4MG17), ENSNBRG00000014091.1 (A0A3Q4MSF9)
  (R)-carnitine + hexadecanoyl-CoA = O-hexadecanoyl-(R)-carnitine + CoA [RHEA:12661]
Member: carnitine O-palmitoyltransferase (EC 2.3.1.21); carnitine O-octanoyltransferase (EC 2.3.1.137). Genes: ENSNBRG00000016595.1 (A0A3Q4MX84)
  (R)-carnitine + hexadecanoyl-CoA = O-hexadecanoyl-(R)-carnitine + CoA [RHEA:12661]
  octanoyl-CoA + (R)-carnitine = O-octanoyl-(R)-carnitine + CoA [RHEA:17177]
  4,8-dimethylnonanoyl-CoA + (R)-carnitine = O-4,8-dimethylnonanoyl-(R)-carnitine + CoA [RHEA:44860]
  (9Z)-tetradecenoyl-CoA + (R)-carnitine = O-(9Z)-tetradecenoyl-(R)-carnitine + CoA [RHEA:44848]
  decanoyl-CoA + (R)-carnitine = O-decanoyl-(R)-carnitine + CoA [RHEA:44828]
  (R)-carnitine + octadecanoyl-CoA = O-octadecanoyl-(R)-carnitine + CoA [RHEA:44840]
  dodecanoyl-CoA + (R)-carnitine = O-dodecanoyl-R-carnitine + CoA [RHEA:40279]
  eicosanoyl-CoA + (R)-carnitine = O-eicosanoyl-(R)-carnitine + CoA [RHEA:44844]
  tetradecanoyl-CoA + (R)-carnitine = O-tetradecanoyl-(R)-carnitine + CoA [RHEA:44832]
  (5Z)-tetradecenoyl-CoA + (R)-carnitine = O-(5Z)-tetradecenoyl-(R)-carnitine + CoA [RHEA:44852]
  (R)-carnitine + (9Z)-octadecenoyl-CoA = O-(9Z)-octadecenoyl-(R)-carnitine + CoA [RHEA:44856]
Member: enoyl-CoA hydratase (EC 4.2.1.17); long-chain-3-hydroxyacyl-CoA dehydrogenase (EC 1.1.1.211). Genes: ENSNBRG00000002547.1 (A0A3Q4G5A5)
  a (3S)-3-hydroxyacyl-CoA = a (2E)-enoyl-CoA + H2O [RHEA:16105]
  a 4-saturated-(3S)-3-hydroxyacyl-CoA = a (3E)-enoyl-CoA + H2O [RHEA:20724]
  (3S)-hydroxyhexadecanoyl-CoA + NAD(+) = 3-oxohexadecanoyl-CoA + NADH + H(+) [RHEA:31159]
  (3S)-hydroxydecanoyl-CoA + NAD(+) = 3-oxodecanoyl-CoA + NADH + H(+) [RHEA:31187]
  (3S)-hydroxyhexadecanoyl-CoA = (2E)-hexadecenoyl-CoA + H2O [RHEA:31163]
  (3S)-hydroxyoctanoyl-CoA + NAD(+) = 3-oxooctanoyl-CoA + NADH + H(+) [RHEA:31195]
  (3S)-3-hydroxydodecanoyl-CoA + NAD(+) = 3-oxododecanoyl-CoA + NADH + H(+) [RHEA:31179]
  (3S)-hydroxytetradecanoyl-CoA + NAD(+) = 3-oxotetradecanoyl-CoA + NADH + H(+) [RHEA:31167]
  (3S)-3-hydroxydodecanoyl-CoA = (2E)-dodecenoyl-CoA + H2O [RHEA:31075]
  (3S)-hydroxyoctanoyl-CoA = (2E)-octenoyl-CoA + H2O [RHEA:31199]
  1'-[1,2-di-(9Z,12Z-octadecadienoyl)-sn-glycero-3-phospho]-3'-[1-(9Z,12Z-octadecadienoyl)-sn-glycero-3-phospho]-glycerol + (9Z,12Z)-octadecadienoyl-CoA = 1',3'-bis-[1,2-di-(9Z,12Z-octadecadienoyl)-sn-glycero-3-phospho]-glycerol + CoA [RHEA:43672]
  a long-chain (3S)-3-hydroxy fatty acyl-CoA + NAD(+) = a long-chain 3-oxo-fatty acyl-CoA + NADH + H(+) [RHEA:52656]
  1'-[1,2-di-(9Z,12Z-octadecadienoyl)-sn-glycero-3-phospho]-3'-[1-(9Z,12Z-octadecadienoyl)-sn-glycero-3-phospho]-glycerol + hexadecanoyl-CoA = 1'-[1,2-di-(9Z,12Z-octadecadienoyl)-sn-glycero-3-phospho]-3'-[1-(9Z,12Z-octadecadienoyl)-2-hexadecanoyl-sn-glycero-3-phospho]-glycerol + CoA [RHEA:43680]
  1'-[1,2-di-(9Z,12Z-octadecadienoyl)-sn-glycero-3-phospho]-3'-[1-(9Z,12Z-octadecadienoyl)-sn-glycero-3-phospho]-glycerol + (9Z)-octadecenoyl-CoA = 1'-[1,2-di-(9Z,12Z-octadecadienoyl)-sn-glycero-3-phospho]-3'-[1-(9Z,12Z-octadecadienoyl)-2-(9Z-octadecenoyl)-sn-glycero-3-phospho]-glycerol + CoA [RHEA:43676]
Member: enoyl-CoA hydratase (EC 4.2.1.17); long-chain-3-hydroxyacyl-CoA dehydrogenase (EC 1.1.1.211). Genes: ENSNBRG00000002547.1 (A0A3Q4G5B7)
  a (3S)-3-hydroxyacyl-CoA = a (2E)-enoyl-CoA + H2O [RHEA:16105]
  a 4-saturated-(3S)-3-hydroxyacyl-CoA = a (3E)-enoyl-CoA + H2O [RHEA:20724]
  (3S)-hydroxyhexadecanoyl-CoA + NAD(+) = 3-oxohexadecanoyl-CoA + NADH + H(+) [RHEA:31159]
  (3S)-hydroxydecanoyl-CoA + NAD(+) = 3-oxodecanoyl-CoA + NADH + H(+) [RHEA:31187]
  (3S)-hydroxyoctanoyl-CoA + NAD(+) = 3-oxooctanoyl-CoA + NADH + H(+) [RHEA:31195]
  (3S)-hydroxyhexadecanoyl-CoA = (2E)-hexadecenoyl-CoA + H2O [RHEA:31163]
  (3S)-3-hydroxydodecanoyl-CoA + NAD(+) = 3-oxododecanoyl-CoA + NADH + H(+) [RHEA:31179]
  (3S)-3-hydroxydodecanoyl-CoA = (2E)-dodecenoyl-CoA + H2O [RHEA:31075]
  (3S)-hydroxyoctanoyl-CoA = (2E)-octenoyl-CoA + H2O [RHEA:31199]
  (3S)-hydroxytetradecanoyl-CoA + NAD(+) = 3-oxotetradecanoyl-CoA + NADH + H(+) [RHEA:31167]
  a long-chain (3S)-3-hydroxy fatty acyl-CoA + NAD(+) = a long-chain 3-oxo-fatty acyl-CoA + NADH + H(+) [RHEA:52656]
  1'-[1,2-di-(9Z,12Z-octadecadienoyl)-sn-glycero-3-phospho]-3'-[1-(9Z,12Z-octadecadienoyl)-sn-glycero-3-phospho]-glycerol + (9Z,12Z)-octadecadienoyl-CoA = 1',3'-bis-[1,2-di-(9Z,12Z-octadecadienoyl)-sn-glycero-3-phospho]-glycerol + CoA [RHEA:43672]
  1'-[1,2-di-(9Z,12Z-octadecadienoyl)-sn-glycero-3-phospho]-3'-[1-(9Z,12Z-octadecadienoyl)-sn-glycero-3-phospho]-glycerol + (9Z)-octadecenoyl-CoA = 1'-[1,2-di-(9Z,12Z-octadecadienoyl)-sn-glycero-3-phospho]-3'-[1-(9Z,12Z-octadecadienoyl)-2-(9Z-octadecenoyl)-sn-glycero-3-phospho]-glycerol + CoA [RHEA:43676]
  1'-[1,2-di-(9Z,12Z-octadecadienoyl)-sn-glycero-3-phospho]-3'-[1-(9Z,12Z-octadecadienoyl)-sn-glycero-3-phospho]-glycerol + hexadecanoyl-CoA = 1'-[1,2-di-(9Z,12Z-octadecadienoyl)-sn-glycero-3-phospho]-3'-[1-(9Z,12Z-octadecadienoyl)-2-hexadecanoyl-sn-glycero-3-phospho]-glycerol + CoA [RHEA:43680]
Member: enoyl-CoA hydratase (EC 4.2.1.17); long-chain-3-hydroxyacyl-CoA dehydrogenase (EC 1.1.1.211). Genes: ENSNBRG00000011308.1 (A0A3Q4MMM6)
  a (3S)-3-hydroxyacyl-CoA = a (2E)-enoyl-CoA + H2O [RHEA:16105]
  a 4-saturated-(3S)-3-hydroxyacyl-CoA = a (3E)-enoyl-CoA + H2O [RHEA:20724]
  (3S)-hydroxyhexadecanoyl-CoA + NAD(+) = 3-oxohexadecanoyl-CoA + NADH + H(+) [RHEA:31159]
  (3S)-hydroxydecanoyl-CoA + NAD(+) = 3-oxodecanoyl-CoA + NADH + H(+) [RHEA:31187]
  (3S)-hydroxyoctanoyl-CoA + NAD(+) = 3-oxooctanoyl-CoA + NADH + H(+) [RHEA:31195]
  (3S)-hydroxyhexadecanoyl-CoA = (2E)-hexadecenoyl-CoA + H2O [RHEA:31163]
  (3S)-3-hydroxydodecanoyl-CoA + NAD(+) = 3-oxododecanoyl-CoA + NADH + H(+) [RHEA:31179]
  (3S)-hydroxyoctanoyl-CoA = (2E)-octenoyl-CoA + H2O [RHEA:31199]
  (3S)-hydroxytetradecanoyl-CoA + NAD(+) = 3-oxotetradecanoyl-CoA + NADH + H(+) [RHEA:31167]
  (3S)-3-hydroxydodecanoyl-CoA = (2E)-dodecenoyl-CoA + H2O [RHEA:31075]
  a long-chain (3S)-3-hydroxy fatty acyl-CoA + NAD(+) = a long-chain 3-oxo-fatty acyl-CoA + NADH + H(+) [RHEA:52656]
  1'-[1,2-di-(9Z,12Z-octadecadienoyl)-sn-glycero-3-phospho]-3'-[1-(9Z,12Z-octadecadienoyl)-sn-glycero-3-phospho]-glycerol + hexadecanoyl-CoA = 1'-[1,2-di-(9Z,12Z-octadecadienoyl)-sn-glycero-3-phospho]-3'-[1-(9Z,12Z-octadecadienoyl)-2-hexadecanoyl-sn-glycero-3-phospho]-glycerol + CoA [RHEA:43680]
  1'-[1,2-di-(9Z,12Z-octadecadienoyl)-sn-glycero-3-phospho]-3'-[1-(9Z,12Z-octadecadienoyl)-sn-glycero-3-phospho]-glycerol + (9Z,12Z)-octadecadienoyl-CoA = 1',3'-bis-[1,2-di-(9Z,12Z-octadecadienoyl)-sn-glycero-3-phospho]-glycerol + CoA [RHEA:43672]
  1'-[1,2-di-(9Z,12Z-octadecadienoyl)-sn-glycero-3-phospho]-3'-[1-(9Z,12Z-octadecadienoyl)-sn-glycero-3-phospho]-glycerol + (9Z)-octadecenoyl-CoA = 1'-[1,2-di-(9Z,12Z-octadecadienoyl)-sn-glycero-3-phospho]-3'-[1-(9Z,12Z-octadecadienoyl)-2-(9Z-octadecenoyl)-sn-glycero-3-phospho]-glycerol + CoA [RHEA:43676]
Member: carnitine O-octanoyltransferase (EC 2.3.1.137). Genes: ENSNBRG00000006922.1 (A0A3Q4MFP3)
  octanoyl-CoA + (R)-carnitine = O-octanoyl-(R)-carnitine + CoA [RHEA:17177]
  4,8-dimethylnonanoyl-CoA + (R)-carnitine = O-4,8-dimethylnonanoyl-(R)-carnitine + CoA [RHEA:44860]
Member: 3-hydroxyacyl-CoA dehydrogenase (EC 1.1.1.35); enoyl-CoA hydratase (EC 4.2.1.17); Delta(3)-Delta(2)-enoyl-CoA isomerase (EC 5.3.3.8). Genes: ENSNBRG00000016194.1 (A0A3Q4HUA0)
  a (3S)-3-hydroxyacyl-CoA + NAD(+) = a 3-oxoacyl-CoA + NADH + H(+) [RHEA:22432]
  a 4-saturated-(3S)-3-hydroxyacyl-CoA = a (3E)-enoyl-CoA + H2O [RHEA:20724]
  a (3E)-enoyl-CoA = a 4-saturated (2E)-enoyl-CoA [RHEA:45228]
  a (3Z)-enoyl-CoA = a 4-saturated (2E)-enoyl-CoA [RHEA:45900]
  (3S)-hydroxyhexadecanoyl-CoA + NAD(+) = 3-oxohexadecanoyl-CoA + NADH + H(+) [RHEA:31159]
  (3S)-hydroxyhexanoyl-CoA = (2E)-hexenoyl-CoA + H2O [RHEA:30547]
  (3S)-hydroxydecanoyl-CoA = (2E)-decenoyl-CoA + H2O [RHEA:31191]
  (3S)-hydroxydecanoyl-CoA + NAD(+) = 3-oxodecanoyl-CoA + NADH + H(+) [RHEA:31187]
  (3E)-decenoyl-CoA = (2E)-decenoyl-CoA [RHEA:45752]
  (3E)-hexenoyl-CoA = (2E)-hexenoyl-CoA [RHEA:45736]
  (3S)-hydroxyhexadecanoyl-CoA = (2E)-hexadecenoyl-CoA + H2O [RHEA:31163]
  (3E,5Z)-octadienoyl-CoA = (2E,5Z)-octadienoyl-CoA [RHEA:49932]
  (3E,5Z)-tetradecadienoyl-CoA = (2E,5Z)-tetradecadienoyl-CoA [RHEA:47464]
  (3Z)-hexenoyl-CoA = (2E)-hexenoyl-CoA [RHEA:45748]
  (3S)-hydroxyhexadecanedioyl-CoA + NAD(+) = 3-oxohexadecanedioyl-CoA + NADH + H(+) [RHEA:40267]
  (2E)-hexadecenedioyl-CoA + H2O = (3S)-hydroxyhexadecanedioyl-CoA [RHEA:40259]
  (2S,3S)-3-hydroxy-2-methylbutanoyl-CoA = (2E)-2-methylbut-2-enoyl-CoA + H2O [RHEA:31119]
Member. Genes: ENSNBRG00000022677.1 (A0A3Q4I4R2)
  4,8-dimethylnonanoyl-CoA + (R)-carnitine = O-4,8-dimethylnonanoyl-(R)-carnitine + CoA [RHEA:44860]
Other members. Genes: ENSNBRG00000006754.1 (A0A3Q4GXW6), ENSNBRG00000016012.1 (A0A3Q4HDK3)
